Pathway: Protein export - Fannyhessea vaginae
KEGG pathway fvg03060
Organism: Fannyhessea vaginae (Prokaryotes > Bacteria > Actinomycetota > Fannyhessea)
Genes are placed on KEGG's reference pathway by orthology. The organism may not use every step.
Class: Genetic Information Processing > Folding, sorting and degradation

Genes:
secY (I6G91_05545): preprotein translocase subunit SecY [K03076]
secE (I6G91_05325): preprotein translocase subunit SecE [K03073]
secG (I6G91_02910): preprotein translocase subunit SecG [K03075]
secD (I6G91_00095): protein translocase subunit SecD [K03072]
secF (I6G91_00100): protein translocase subunit SecF [K03074]
yajC (I6G91_03320): preprotein translocase subunit YajC [K03210]
I6G91_04885: YidC/Oxa1 family membrane protein insertase [K03217]
secA (I6G91_03875): preprotein translocase subunit SecA [K03070; EC 7.4.2.8]
ffh (I6G91_02545): signal recognition particle protein [K03106; EC 3.6.5.4]
ffs (I6G91_04655): signal recognition particle sRNA small type [K01983]
ftsY (I6G91_02550): signal recognition particle-docking protein FtsY [K03110]
I6G91_05240: twin-arginine translocase TatA/TatE family subunit [K03116]
tatC (I6G91_05825): twin-arginine translocase subunit TatC [K03118]
lepB (I6G91_02770): signal peptidase I [K03100; EC 3.4.21.89]
lspA (I6G91_01550): signal peptidase II [K03101; EC 3.4.23.36]
